Organism: Miscanthus sinensis
Source: MapMan bin assignment (PLAZA 5.0)

Genes assigned to this bin (3):
- Misin01G041100
- Misin02G026400
- Misin02G026500

MapMan bin: Lipid metabolism > fatty acid biosynthesis > citrate shuttle > MPC pyruvate carrier complex > component MPC1
Identifier: 5.1.1.5.1
Parent bin: Lipid metabolism > fatty acid biosynthesis > citrate shuttle > MPC pyruvate carrier complex
